Beta-carotene biosynthesis in Apophysomyces ossiformis

Class: Carotenoid biosynthesis. Proteins placed by automatic annotation (unreviewed entries).

Member: lycopene beta-cyclase (EC 5.5.1.19); 15-cis-phytoene synthase (EC 2.5.1.32). Genes: EC973_008586 (A0A8H7BT78)
  all-trans-lycopene = gamma-carotene [RHEA:32219]
  gamma-carotene = all-trans-beta-carotene [RHEA:32239]
  2 (2E,6E,10E)-geranylgeranyl diphosphate = 15-cis-phytoene + 2 diphosphate [RHEA:34475]
